Pentose and glucuronate interconversions - Paraburkholderia tropica
KEGG pathway ptro00040
Organism: Paraburkholderia tropica (Prokaryotes > Bacteria > Betaproteobacteria > Paraburkholderia)
Projected from a reference pathway through KEGG orthologs, so not all of it need apply to this organism.
Class: Metabolism > Carbohydrate metabolism

[Reactions]
  UDP-glucose <=> UDP-glucuronate. UDP-glucose + H2O + 2 NAD+ <=> UDP-glucuronate + 2 NADH + 2 H+ (R00286, EC 1.1.1.22). Catalysed by UDPglucose 6-dehydrogenase: G5S35_10430, G5S35_23410, G5S35_32360.
  D-Xylulose <=> D-Xylulose 5-phosphate. ATP + D-Xylulose <=> ADP + D-Xylulose 5-phosphate (R01639, EC 2.7.1.17). Catalysed by xylulokinase: xylB (G5S35_05480), xylB (G5S35_11645), G5S35_11725, G5S35_25265.
  D-Glucose 1-phosphate => UDP-glucose. UTP + D-Glucose 1-phosphate <=> Diphosphate + UDP-glucose (R00289, EC 2.7.7.9). Catalysed by UTP--glucose-1-phosphate uridylyltransferase: galU (G5S35_02290), galU (G5S35_05245), galU (G5S35_14845), galU (G5S35_32355).
  D-Mannonate <=> 2-Dehydro-3-deoxy-D-gluconate. D-Mannonate <=> 2-Dehydro-3-deoxy-D-gluconate + H2O (R05606, EC 4.2.1.8). Catalysed by mannonate dehydratase: uxuA (G5S35_26210).
  D-Altronate => 2-Dehydro-3-deoxy-D-gluconate. D-Altronate <=> 2-Dehydro-3-deoxy-D-gluconate + H2O (R01540, EC 4.2.1.7). Catalysed by altronate dehydratase large subunit: G5S35_21630.
  D-Xylose => D-Xylonolactone. D-Xylose + NAD+ <=> D-Xylonolactone + NADH + H+ (R01429, EC 1.1.1.175). Catalysed by D-xylose 1-dehydrogenase: G5S35_01765, G5S35_35990.
  D-Xylonate <=> 2-Dehydro-3-deoxy-D-xylonate. D-Xylonate <=> 2-Dehydro-3-deoxy-D-xylonate + H2O (R02429, EC 4.2.1.82). Catalysed by xylonate dehydratase: G5S35_19225.
  2,5-Dioxopentanoate => 2-Oxoglutarate. 2,5-Dioxopentanoate + NADP+ + H2O <=> 2-Oxoglutarate + NADPH + H+ (R00264, EC 1.2.1.26). Catalysed by 2,5-dioxopentanoate dehydrogenase: G5S35_17985, G5S35_28105, G5S35_30280, G5S35_33950, G5S35_34740.
  2,5-Dioxopentanoate => 2-Oxoglutarate. 2,5-Dioxopentanoate + NAD+ + H2O <=> 2-Oxoglutarate + NADH + H+ (R11768, EC 1.2.1.-). Catalysed by alpha-ketoglutaric semialdehyde dehydrogenase: G5S35_37805.
  D-Xylose <=> D-Xylulose (R01432, EC 5.3.1.5). Catalysed by xylose isomerase: xylA (G5S35_05475).
  D-Ribulose 5-phosphate <=> D-Xylulose 5-phosphate (R01529, EC 5.1.3.1). Catalysed by ribulose-phosphate 3-epimerase: rpe (G5S35_12755).
  D-Ribulose <=> D-Ribulose 5-phosphate. ATP + D-Ribulose <=> ADP + D-Ribulose 5-phosphate (R01526, EC 2.7.1.47). Catalysed by D-ribulokinase: G5S35_17035.
  Ribitol <=> D-Ribulose. Ribitol + NAD+ <=> D-Ribulose + NADH + H+ (R01895, EC 1.1.1.56). Catalysed by ribitol 2-dehydrogenase: G5S35_17040.
  D-Arabitol <=> D-Xylulose. D-Arabitol + NAD+ <=> D-Xylulose + NADH + H+ (R05604, EC 1.1.1.11). Catalysed by D-arabinitol 4-dehydrogenase: G5S35_11640.

[Compounds on the reference map, across all species]
Pyruvate; 2-Oxoglutarate; UDP-glucose; D-Glucose 1-phosphate; Glycerone phosphate; Glycerol; UDP-glucuronate; D-Xylose; D-Glucuronate; D-Ribulose 5-phosphate; 2-Dehydro-3-deoxy-D-gluconate; D-Arabinose; D-Xylulose 5-phosphate; L-Arabinose; Glycolaldehyde; D-Ribulose; D-Xylulose; L-Xylulose; D-Galacturonate; Xylitol; 2,5-Dioxopentanoate; Pectate; Ribitol; D-Lyxose; D-Xylonate; L-Ribulose; D-Mannonate; L-Arabitol; D-Tagaturonate; 3-Dehydro-L-gulonate; Pectin; CDP-ribitol; L-Gulonate; D-Altronate; D-Fructuronate; D-Ribitol 5-phosphate; L-Ribulose 5-phosphate; L-Lyxose; D-Arabitol; D-Xylonolactone; Digalacturonate; L-Glyceraldehyde; D-Xylono-1,4-lactone; beta-D-Glucuronoside; L-Xylulose 5-phosphate; 2-Dehydro-3-deoxy-D-xylonate; 5-Dehydro-4-deoxy-D-glucuronate; (4S)-4,6-Dihydroxy-2,5-dioxohexanoate; (4R,5S)-4,5,6-Trihydroxy-2,3-dioxohexanoate; D-Glucuronate 1-phosphate; L-Xylonate; L-Lyxonate; 4-(4-Deoxy-alpha-D-gluc-4-enuronosyl)-D-galacturonate; L-Xylulose 1-phosphate; 3-Dehydro-L-gulonate 6-phosphate; L-Galactonate; 2-Dehydro-3-deoxy-L-galactonate; D-Ribulose 1-phosphate; 4-Deoxy-L-threo-hex-4-enopyranuronate

[Related pathways]
  Glycolysis / Gluconeogenesis; Citrate cycle (TCA cycle); Pentose phosphate pathway; Galactose metabolism; Ascorbate and aldarate metabolism; Amino sugar and nucleotide sugar metabolism; Glycerolipid metabolism; Inositol phosphate metabolism; Riboflavin metabolism
